MapMan bin: Lipid metabolism > fatty acid metabolism > acetyl-CoA generation > plastidial pyruvate dehydrogenase complex > E1 pyruvate dehydrogenase subcomplex > subunit beta
Species: Solanum lycopersicum
Database: MapMan bin assignment (MapMan store resource 539)
Identifier: 5.1.2.2.1.2
Parent bin: Lipid metabolism > fatty acid metabolism > acetyl-CoA generation > plastidial pyruvate dehydrogenase complex > E1 pyruvate dehydrogenase subcomplex

Genes assigned to this bin (2):
- LOC101252977 (pyruvate dehydrogenase E1 component subunit beta-3, chloroplastic-like)
- LOC101268205 (pyruvate dehydrogenase E1 component subunit beta-3, chloroplastic-like)
